Acetoin degradation in Sporosarcina globispora

Class: Ketone degradation. Proteins placed by automatic annotation (unreviewed entries).

Other members. Genes: AF332_07850 (A0A0M0GBA4)
